Organism: Marinobacter nauticus. Proteins placed by automatic annotation (unreviewed entries).

Sub-pathway: CoA from (R)-pantothenate
Step 1 of 5: pantothenate kinase (EC 2.7.1.33). Genes: coaX (BEE62_16410, A0A1M2UTE0)
  (R)-pantothenate + ATP = (R)-4'-phosphopantothenate + ADP + H(+) [RHEA:16373]
Step 4 of 5: pantetheine-phosphate adenylyltransferase (EC 2.7.7.3). Genes: coaD (BEE62_02410, A0A1M2UUM6)
  (R)-4'-phosphopantetheine + ATP + H(+) = 3'-dephospho-CoA + diphosphate [RHEA:19801]
Step 5 of 5: dephospho-CoA kinase (EC 2.7.1.24). Genes: coaE (BEE62_06575, A0A1M2UWX7)
  3'-dephospho-CoA + ATP = ADP + CoA + H(+) [RHEA:18245]

Pathway: coenzyme A biosynthesis (cofactor biosynthesis) in Marinobacter nauticus.
